# RNA processing > organelle machinery > pre-mRNA splicing > plastidial RNA splicing > group-II intron splicing

Organism: Zoysia japonica ssp. nagirizaki
Source: MapMan bin assignment (PLAZA 5.0)

RNA processing > organelle machinery > pre-mRNA splicing > plastidial RNA splicing > group-II intron splicing > splicing factor (PBF2) (1):
- Zjn_sc00078.1.g00770.1.am.mk

RNA processing > organelle machinery > pre-mRNA splicing > plastidial RNA splicing > group-II intron splicing > ribonuclease (RNC1) (2):
Zjn_sc00009.1.g08990.1.sm.mk Zjn_sc00040.1.g02940.1.sm.mk

RNA processing > organelle machinery > pre-mRNA splicing > plastidial RNA splicing > group-II intron splicing > RNA helicase (ISE2) (1):
- Zjn_sc00022.1.g01850.1.am.mkhc

RNA processing > organelle machinery > pre-mRNA splicing > plastidial RNA splicing > group-II intron splicing > basal splicing factor (WTF1) (1):
- Zjn_sc00027.1.g01290.1.am.mk

RNA processing > organelle machinery > pre-mRNA splicing > plastidial RNA splicing > group-II intron splicing > basal splicing factor (RH3) (1):
Zjn_sc00013.1.g09110.1.sm.mkhc

RNA processing > organelle machinery > pre-mRNA splicing > plastidial RNA splicing > group-II intron splicing > splicing factor (mTERF4) (1):
Zjn_sc00025.1.g01240.1.am.mk

Identifier: 16.11.4.1.1
Parent bin: RNA processing > organelle machinery > pre-mRNA splicing > plastidial RNA splicing
Child terms with annotated genes: RNA processing > organelle machinery > pre-mRNA splicing > plastidial RNA splicing > group-II intron splicing > splicing factor (PBF2) (1); RNA processing > organelle machinery > pre-mRNA splicing > plastidial RNA splicing > group-II intron splicing > ribonuclease (RNC1) (2); RNA processing > organelle machinery > pre-mRNA splicing > plastidial RNA splicing > group-II intron splicing > RNA helicase (ISE2) (1); RNA processing > organelle machinery > pre-mRNA splicing > plastidial RNA splicing > group-II intron splicing > basal splicing factor (WTF1) (1); RNA processing > organelle machinery > pre-mRNA splicing > plastidial RNA splicing > group-II intron splicing > basal splicing factor (RH3) (1); RNA processing > organelle machinery > pre-mRNA splicing > plastidial RNA splicing > group-II intron splicing > splicing factor (mTERF4) (1)
